MapMan bin: development > unspecified;RNA > RNA binding;RNA > processing > splicing
Species: Chlamydomonas reinhardtii
Database: MapMan bin assignment (MapMan 3, JGI v5.5)
Parent bin: development > unspecified;RNA > RNA binding;RNA > processing

Genes assigned to this bin (1):
- CHLRE_16g656250v5 (uncharacterized protein)
